Glycosaminoglycan degradation - Galendromus occidentalis (western predatory mite)
KEGG pathway goe00531
Organism: Galendromus occidentalis (western predatory mite) (Eukaryotes > Animals > other Arthropods > Chelicerates)
The steps and any description are KEGG's general ones. This genome's genes are matched to them by orthology.
Class: Metabolism > Glycan biosynthesis and metabolism

## Keratan sulfate degradation (module M00079, partly present)
1) Keratan sulfate => (Gal)2 (GlcNAc)2 (S)3. Reaction R07805. No gene is listed for this step.
2) (Gal)2 (GlcNAc)2 (S)3 => (Gal)2 (GlcNAc)2 (S)2. Reaction R07806. No gene is listed for this step.
3) (Gal)2 (GlcNAc)2 (S)2 => (Gal)1 (GlcNAc)2 (S)2. G01977 + H2O <=> G13073 + D-Galactose (R07807, EC 3.2.1.23). Catalysed by beta-galactosidase: 108864850.
4) (Gal)1 (GlcNAc)2 (S)2 => (Gal)1 (GlcNAc)2 (S)1. Reaction R07808. No gene is listed for this step.
5) (Gal)1 (GlcNAc)2 (S)1 => (Gal)1 (GlcNAc)1 (S)1. G13074 + H2O <=> G01391 + N-Acetyl-D-glucosamine (R07809, EC 3.2.1.52). Catalysed by hexosaminidase: 100897459, 100897999, 100907307.
- Alternative to steps 4-5: (Gal)1 (GlcNAc)2 (S)2 => (Gal)1 (GlcNAc)1 (S)1. G13073 + H2O <=> G01391 + N-Acetyl-D-glucosamine 6-sulfate (R07810, EC 3.2.1.52). Catalysed by hexosaminidase: 100897459, 100897999, 100907307.

## Further reactions
- Heparan sulfate <=> (GlcA)2 (GlcN)1 (GlcNAc)1 (LIdoA)1 (S)4. Heparan sulfate + H2O <=> Heparan sulfate + G13034 (R07811, EC 3.2.1.166). Catalysed by heparanase: 100898075.
- (GlcA)2 (GlcN)1 (GlcNAc)1 (S)2 => (GlcA)2 (GlcNAc)2 (S)2. Acetyl-CoA + G13037 <=> CoA + G13038 (R07815, EC 2.3.1.78). Catalysed by heparan-alpha-glucosaminide N-acetyltransferase: Hgsnat (100900363).
- (GlcA)2 (GlcNAc)2 (S)2 => (GlcA)2 (GlcNAc)1 (S)2. G13038 + H2O <=> G13039 + N-Acetyl-D-glucosamine (R07816, EC 3.2.1.50). Catalysed by alpha-N-acetylglucosaminidase: Naglu (100903987).
- (GlcA)2 (GlcNAc)1 (S)1 => (GlcA)1 (GlcNAc)1 (S)1. G13040 + H2O <=> G09660 + D-Glucuronate (R07818, EC 3.2.1.31). Catalysed by beta-glucuronidase: 100898398.
- (GalNAc)2 (GlcA)1 (S)2 => (GalNAc)2 (GlcA)1 (S)1. G12336 + H2O <=> G13043 + Sulfate (R07823, EC 3.1.6.12). Catalysed by arylsulfatase B: 100901097.
- (GlcA)2 (GlcNAc)2 => (GlcA)1 (GlcNAc)2. G00526 + H2O <=> G00711 + D-Glucuronate (R10830, EC 3.2.1.31). Catalysed by beta-glucuronidase: 100898398.
